MapMan bin: Cell cycle organisation > DNA replication > endoreduplication > somatic DNA topoisomerase VI complex > subunit TOP6A
Species: Solanum lycopersicum
Database: MapMan bin assignment (PLAZA 5.0)
Identifier: 13.2.6.1.1
Parent bin: Cell cycle organisation > DNA replication > endoreduplication > somatic DNA topoisomerase VI complex

Genes assigned to this bin (1):
- TOP6A
